Lipoprotein biosynthesis (signal peptide cleavage) in Pseudonocardia cypriaca

Class: Protein modification. Proteins placed by automatic annotation (unreviewed entries).

Other members. Genes: lspA (FB388_2018, A0A543GF02)
